One subsystem of EMBL GEMs Chlorobium limicola DSM 245, a genome-scale metabolic model of Chlorobium limicola DSM 245: 10 reactions and 6 genes.
The model file names no subsystems; reactions are grouped by the subsystem or pathway that their identifiers have in BiGG, VMH, KEGG or MetaCyc, so a group may be only a fragment of its pathway.

- N2-Acetyl-L-ornithine + H2O → Acetate + L Ornithine in the cytosol. Acetylornithine deacetylase (EC 3.5.1.14, 3.5.1.16), no gene assigned.
- H2O + N6 Acetyl LL 2 6 diaminopimelate ⇌ LL-2,6-Diaminoheptanedioate + Acetate in the cytosol. N6 acetyl LL 2 6 diaminoheptanedioate amidohydrolase, encoded by WP_012466198.1.
- N2-Acetyl-L-ornithine + L-Glutamate ⇌ N-Acetyl-L-glutamate + L Ornithine in the cytosol. Ornithine transacetylase (EC 2.3.1.35), encoded by WP_012466190.1.
- Acetyl-CoA + H2O + 2,3,4,5-Tetrahydrodipicolinate → Coenzyme A + N Acetyl L 2 amino 6 oxopimelate in the cytosol. Tetrahydrodipicolinate acetyltransferase (EC 2.3.1.-, 2.3.1.89), no gene assigned.
- L-Glutamate + N Acetyl L 2 amino 6 oxopimelate → 2-Oxoglutarate + N6 Acetyl LL 2 6 diaminopimelate in the cytosol. Acetyl L L diaminopimelate aminotransferase, encoded by WP_012465060.1.
- (R)-2,3-Dihydroxy-3-methylpentanoate → H2O + R 2 Oxo 3 methylpentanoate in the cytosol. Dihydroxy acid dehydratase  2 3 dihydroxy 3 methylpentanoate, encoded by WP_012465703.1.
- H2O + L-Isoleucine + Nicotinamide adenine dinucleotide ⇌ H+ + Nicotinamide adenine dinucleotide - reduced + Ammonium + R 2 Oxo 3 methylpentanoate in the cytosol. Isoleucine dehydrogenase (EC 1.4.1.20, 1.4.1.9), no gene assigned.
- L-Glutamine + 5-[(5-phospho-1-deoxyribulos-1-ylamino)methylideneamino]-1-(5-phosphoribosyl)imidazole-4-carboxamide → 5-Amino-1-(5-Phospho-D-ribosyl)imidazole-4-carboxamide + D-erythro-1-(Imidazol-4-yl)glycerol 3-phosphate + L-Glutamate + 2 H+ in the cytosol. Imidazole glycerol 3 phosphate synthase (EC 2.4.2.-, 4.1.3.-, 4.3.2.), encoded by WP_012466635.1.
- L-Cysteine + H2O → H+ + Hydrogen sulfide + Ammonium + Pyruvate in the cytosol. Tryptophanase  L cysteine (EC 4.4.1.1, 4.4.1.28, 4.4.1.8), encoded by WP_012465631.1.
- L-Aspartate + 2-keto-4-methylthiobutyrate → L-Methionine + Oxaloacetate in the cytosol. 2 keto 4 methylthiobutyrate transamination, no gene assigned.

Genes: WP_012466198.1, WP_012465060.1, WP_012465703.1, WP_012466635.1, WP_012466190.1, WP_012465631.1

Subsystem: Amino acids and related molecules